# Purine metabolism - Spiroplasma ixodetis
KEGG pathway sixo00230
Organism: Spiroplasma ixodetis (Prokaryotes > Bacteria > Mycoplasmatota > Spiroplasma)
Projected from a reference pathway through KEGG orthologs, so not all of it need apply to this organism.
Only part of this genome's gene assignments is listed here.
Class: Metabolism > Nucleotide metabolism

Adenine ribonucleotide biosynthesis, IMP => ADP,ATP (module M00049, partly present)
Step 1: IMP => N6-(1,2-Dicarboxyethyl)-AMP. GTP + IMP + L-Aspartate <=> GDP + Orthophosphate + N6-(1,2-Dicarboxyethyl)-AMP (R01135, EC 6.3.4.4). Catalysed by adenylosuccinate synthase: purA (SHM_01090).
Step 2: N6-(1,2-Dicarboxyethyl)-AMP => AMP. N6-(1,2-Dicarboxyethyl)-AMP <=> Fumarate + AMP (R01083, EC 4.3.2.2). Catalysed by adenylosuccinate lyase: purB (SHM_01100).
Step 3: AMP <=> ADP. ATP + AMP <=> 2 ADP (R00127, EC 2.7.4.3). Catalysed by adenylate kinase: SHM_25540.
Step 4: ADP <=> ATP. Reaction R00331.

Further reactions
1-(5'-Phosphoribosyl)-5-amino-4-(N-succinocarboxamide)-imidazole <=> 1-(5'-Phosphoribosyl)-5-amino-4-imidazolecarboxamide. 1-(5'-Phosphoribosyl)-5-amino-4-(N-succinocarboxamide)-imidazole <=> Fumarate + 1-(5'-Phosphoribosyl)-5-amino-4-imidazolecarboxamide (R04559, EC 4.3.2.2). Catalysed by adenylosuccinate lyase: purB.
Inosine <=> Hypoxanthine. Inosine + Orthophosphate <=> Hypoxanthine + alpha-D-Ribose 1-phosphate (R01863, EC 2.4.2.1). Catalysed by purine-nucleoside phosphorylase: SHM_03340.
GMP <=> GDP. ATP + GMP <=> ADP + GDP (R00332, EC 2.7.4.8). Catalysed by guanylate kinase: SHM_17920.
Guanosine <=> Guanine. Guanosine + Orthophosphate <=> Guanine + alpha-D-Ribose 1-phosphate (R02147, EC 2.4.2.1). Catalysed by purine-nucleoside phosphorylase: SHM_03340.
D-Ribose 5-phosphate => 5-Phospho-alpha-D-ribose 1-diphosphate. ATP + D-Ribose 5-phosphate <=> AMP + 5-Phospho-alpha-D-ribose 1-diphosphate (R01049, EC 2.7.6.1). Catalysed by ribose-phosphate pyrophosphokinase: SHM_01060.
1-(5'-Phosphoribosyl)-5-amino-4-imidazolecarboxamide <=> 5-Amino-4-imidazolecarboxyamide. 1-(5'-Phosphoribosyl)-5-amino-4-imidazolecarboxamide + Diphosphate <=> 5-Amino-4-imidazolecarboxyamide + 5-Phospho-alpha-D-ribose 1-diphosphate (R04378, EC 2.4.2.7). Catalysed by adenine phosphoribosyltransferase: apt (SHM_24810).
Hypoxanthine => IMP. IMP + Diphosphate <=> Hypoxanthine + 5-Phospho-alpha-D-ribose 1-diphosphate (R01132, EC 2.4.2.8). Catalysed by hypoxanthine phosphoribosyltransferase: SHM_00510.
Adenine <=> Deoxyadenosine. Deoxyadenosine + Orthophosphate <=> Adenine + 2-Deoxy-D-ribose 1-phosphate (R02557, EC 2.4.2.1). Catalysed by purine-nucleoside phosphorylase: SHM_03340.
dAMP <=> dADP. ATP + dAMP <=> ADP + dADP (R01547, EC 2.7.4.3). Catalysed by adenylate kinase: SHM_25540.
Deoxyinosine <=> Hypoxanthine. Deoxyinosine + Orthophosphate <=> Hypoxanthine + 2-Deoxy-D-ribose 1-phosphate (R02748, EC 2.4.2.1). Catalysed by purine-nucleoside phosphorylase: SHM_03340.
AMP <=> Adenine. AMP + Diphosphate <=> Adenine + 5-Phospho-alpha-D-ribose 1-diphosphate (R00190, EC 2.4.2.7). Catalysed by adenine phosphoribosyltransferase: apt.
Adenosine <=> Adenine. Adenosine + Orthophosphate <=> Adenine + alpha-D-Ribose 1-phosphate (R01561, EC 2.4.2.1). Catalysed by purine-nucleoside phosphorylase: SHM_03340.
Xanthine => Xanthosine 5'-phosphate. Xanthosine 5'-phosphate + Diphosphate <=> Xanthine + 5-Phospho-alpha-D-ribose 1-diphosphate (R02142, EC 2.4.2.8). Catalysed by hypoxanthine phosphoribosyltransferase: SHM_00510.
Xanthosine <=> Xanthine. Xanthosine + Orthophosphate <=> Xanthine + alpha-D-Ribose 1-phosphate (R02297, EC 2.4.2.1). Catalysed by purine-nucleoside phosphorylase: SHM_03340.
ADP => dADP. dADP + Thioredoxin disulfide + H2O <=> Thioredoxin + ADP (R02017, EC 1.17.4.1). Catalysed by ribonucleoside-diphosphate reductase alpha chain: SHM_03300; ribonucleoside-diphosphate reductase beta chain: nrdF (SHM_03310).
GMP => IMP. IMP + Ammonia + NADP+ <=> GMP + NADPH + H+ (R01134, EC 1.7.1.7). Catalysed by GMP reductase: guaC (SHM_25200).
Guanine => GMP. GMP + Diphosphate <=> Guanine + 5-Phospho-alpha-D-ribose 1-diphosphate (R01229, EC 2.4.2.8). Catalysed by hypoxanthine phosphoribosyltransferase: SHM_00510.
GDP => dGDP. dGDP + Thioredoxin disulfide + H2O <=> GDP + Thioredoxin (R02019, EC 1.17.4.1). Catalysed by ribonucleoside-diphosphate reductase alpha chain: SHM_03300; ribonucleoside-diphosphate reductase beta chain: nrdF.
dGTP => dGMP. dGTP + H2O <=> dGMP + Diphosphate (R01855, EC 3.6.1.-). Catalysed by XTP/dITP diphosphohydrolase: SHM_07310.
dGMP <=> dGDP. ATP + dGMP <=> ADP + dGDP (R02090, EC 2.7.4.8). Catalysed by guanylate kinase: SHM_17920.
N6-Succino-2-amino-2'-deoxyadenylate => dZMP. N6-Succino-2-amino-2'-deoxyadenylate <=> dZMP + Fumarate (R12851, EC 4.3.2.2). Catalysed by adenylosuccinate lyase: purB.
dZMP => dZDP. dZMP + ATP <=> dZDP + ADP (R12852, EC 2.7.4.8). Catalysed by guanylate kinase: SHM_17920.
Deoxyguanosine <=> Guanine. Deoxyguanosine + Orthophosphate <=> Guanine + 2-Deoxy-D-ribose 1-phosphate (R01969, EC 2.4.2.1). Catalysed by purine-nucleoside phosphorylase: SHM_03340.
ITP => IMP. ITP + H2O <=> IMP + Diphosphate (R00720, EC 3.6.1.66). Catalysed by XTP/dITP diphosphohydrolase: SHM_07310.
alpha-D-Ribose 1-phosphate <=> D-Ribose 5-phosphate (R01057, EC 5.4.2.2). Catalysed by phosphoglucomutase: manB (SHM_12310).
XTP => Xanthosine 5'-phosphate. XTP + H2O <=> Xanthosine 5'-phosphate + Diphosphate (R02720, EC 3.6.1.66). Catalysed by XTP/dITP diphosphohydrolase: SHM_07310.
dITP => 2'-Deoxyinosine 5'-phosphate. dITP + H2O <=> 2'-Deoxyinosine 5'-phosphate + Diphosphate (R03531, EC 3.6.1.66). Catalysed by XTP/dITP diphosphohydrolase: SHM_07310.
2',3'-Cyclic AMP => 3'-AMP. 2',3'-Cyclic AMP + H2O <=> 3'-AMP (R03537, EC 3.1.4.16). Catalysed by 2',3'-cyclic-nucleotide 2'-phosphodiesterase: SHM_12140.
2',3'-Cyclic GMP => Guanosine 3'-phosphate. 2',3'-Cyclic GMP + H2O <=> Guanosine 3'-phosphate (R05135, EC 3.1.4.16). Catalysed by 2',3'-cyclic-nucleotide 2'-phosphodiesterase: SHM_12140.

Modules complete in this genome
PRPP biosynthesis, ribose-5P => PRPP (M00005)
